NAD(+) biosynthesis in Sulfitobacter noctilucicola

Class: Cofactor biosynthesis. Proteins placed by automatic annotation (unreviewed entries).

Sub-pathway: nicotinate D-ribonucleotide from nicotinate
Step 1 of 1: nicotinate phosphoribosyltransferase (EC 6.3.4.21). Genes: pncB (GGR93_000218, A0A7W6M6A4)
  5-phospho-alpha-D-ribose 1-diphosphate + nicotinate + ATP + H2O = nicotinate beta-D-ribonucleotide + ADP + phosphate + diphosphate [RHEA:36163]

Sub-pathway: deamido-NAD(+) from nicotinate D-ribonucleotide
Step 1 of 1: nicotinate-nucleotide adenylyltransferase (EC 2.7.7.18). Genes: nadD (GGR93_002949, A0A7W6MBR7)
  nicotinate beta-D-ribonucleotide + ATP + H(+) = deamido-NAD(+) + diphosphate [RHEA:22860]

Sub-pathway: NAD(+) from deamido-NAD(+) (L-Gln route)
Step 1 of 1: NAD(+) synthase (glutamine-hydrolyzing) (EC 6.3.5.1). Genes: nadE (GGR93_002984, A0A7W6M9Z3)
  deamido-NAD(+) + L-glutamine + ATP + H2O = L-glutamate + AMP + diphosphate + NAD(+) + H(+) [RHEA:24384]

Sub-pathway: quinolinate from L-kynurenine
Step 2 of 3: kynureninase (EC 3.7.1.3). Genes: kynU (GGR93_003404, A0A7W6MAQ6)
  L-kynurenine + H2O = anthranilate + L-alanine + H(+) [RHEA:16813]
  3-hydroxy-L-kynurenine + H2O = 3-hydroxyanthranilate + L-alanine + H(+) [RHEA:25143]
